Organism: Manihot esculenta
Source: PlantRegMap (part 1 of 2)
Method: promoter scan with the factor's binding motif, no further support

Genes with the motif in their promoter (2109):
Manes.01G002300, Manes.01G003400, Manes.01G005500, Manes.01G005800, Manes.01G006300, Manes.01G007200, Manes.01G008300, Manes.01G009200, Manes.01G009600, Manes.01G012600, Manes.01G016700, Manes.01G019000, Manes.01G019400, Manes.01G023200, Manes.01G023900, Manes.01G027200, Manes.01G029000, Manes.01G029700, Manes.01G032100, Manes.01G033700, Manes.01G037000, Manes.01G039400, Manes.01G040400, Manes.01G041700, Manes.01G041800,
Manes.01G042300, Manes.01G043000, Manes.01G043400, Manes.01G048000, Manes.01G048300, Manes.01G053200, Manes.01G053900, Manes.01G054400, Manes.01G059400, Manes.01G059800, Manes.01G065800, Manes.01G069500, Manes.01G070400, Manes.01G073000, Manes.01G080700, Manes.01G080800, Manes.01G086900, Manes.01G087800, Manes.01G088200, Manes.01G089600, Manes.01G090600, Manes.01G091300, Manes.01G091400, Manes.01G092000, Manes.01G095800,
Manes.01G100200, Manes.01G101700, Manes.01G102200, Manes.01G105900, Manes.01G109100, Manes.01G109400, Manes.01G109900, Manes.01G111700, Manes.01G113000, Manes.01G113900, Manes.01G114400, Manes.01G116600, Manes.01G117300, Manes.01G119700, Manes.01G119800, Manes.01G120000, Manes.01G123200, Manes.01G125900, Manes.01G126300, Manes.01G127600, Manes.01G127700, Manes.01G127800, Manes.01G129000, Manes.01G129100, Manes.01G130700,
Manes.01G130900, Manes.01G133200, Manes.01G133300, Manes.01G133400, Manes.01G134000, Manes.01G134800, Manes.01G136700, Manes.01G137500, Manes.01G138000, Manes.01G142300, Manes.01G145600, Manes.01G147900, Manes.01G148100, Manes.01G153600, Manes.01G154600, Manes.01G155900, Manes.01G156100, Manes.01G157000, Manes.01G158000, Manes.01G159000, Manes.01G159300, Manes.01G159900, Manes.01G160700, Manes.01G165400, Manes.01G167200,
Manes.01G172400, Manes.01G172700, Manes.01G173300, Manes.01G176200, Manes.01G177300, Manes.01G177500, Manes.01G181500, Manes.01G190600, Manes.01G193000, Manes.01G193500, Manes.01G194100, Manes.01G195400, Manes.01G198000, Manes.01G199700, Manes.01G199900, Manes.01G200100, Manes.01G200900, Manes.01G201000, Manes.01G203000, Manes.01G205200, Manes.01G206900, Manes.01G207200, Manes.01G212800, Manes.01G213100, Manes.01G213900,
Manes.01G215400, Manes.01G217200, Manes.01G217800, Manes.01G218400, Manes.01G218800, Manes.01G219400, Manes.01G221100, Manes.01G221800, Manes.01G223600, Manes.01G227700, Manes.01G231800, Manes.01G231900, Manes.01G233000, Manes.01G236100, Manes.01G236200, Manes.01G236500, Manes.01G239800, Manes.01G241100, Manes.01G245300, Manes.01G245900, Manes.01G248600, Manes.01G253000, Manes.01G253400, Manes.01G255000, Manes.01G257400,
Manes.01G257500, Manes.01G257600, Manes.01G258400, Manes.01G259100, Manes.01G259800, Manes.01G259900, Manes.01G260900, Manes.01G264900, Manes.01G266400, Manes.01G266700, Manes.01G268200, Manes.01G268800, Manes.01G269800, Manes.01G269900, Manes.01G272800, Manes.01G273200, Manes.02G000100, Manes.02G002000, Manes.02G002900, Manes.02G006100, Manes.02G013300, Manes.02G013400, Manes.02G014700, Manes.02G015700, Manes.02G022300,
Manes.02G025800, Manes.02G027100, Manes.02G027400, Manes.02G028800, Manes.02G030400, Manes.02G036300, Manes.02G038200, Manes.02G039100, Manes.02G040700, Manes.02G041700, Manes.02G042000, Manes.02G043800, Manes.02G045700, Manes.02G047200, Manes.02G050900, Manes.02G051000, Manes.02G052200, Manes.02G054300, Manes.02G055000, Manes.02G056200, Manes.02G058700, Manes.02G060700, Manes.02G062100, Manes.02G064200, Manes.02G067600,
Manes.02G069700, Manes.02G070500, Manes.02G071700, Manes.02G071900, Manes.02G074000, Manes.02G074100, Manes.02G076500, Manes.02G076600, Manes.02G080100, Manes.02G080300, Manes.02G081300, Manes.02G083800, Manes.02G084200, Manes.02G084500, Manes.02G085700, Manes.02G090700, Manes.02G092800, Manes.02G098100, Manes.02G098400, Manes.02G099800, Manes.02G100900, Manes.02G103000, Manes.02G103400, Manes.02G105800, Manes.02G107300,
Manes.02G109100, Manes.02G109400, Manes.02G111900, Manes.02G113200, Manes.02G114000, Manes.02G114200, Manes.02G114800, Manes.02G115900, Manes.02G117900, Manes.02G119000, Manes.02G122000, Manes.02G122400, Manes.02G124800, Manes.02G125100, Manes.02G125900, Manes.02G128100, Manes.02G130100, Manes.02G131100, Manes.02G132200, Manes.02G132500, Manes.02G137200, Manes.02G137800, Manes.02G138800, Manes.02G140900, Manes.02G141300,
Manes.02G142000, Manes.02G142300, Manes.02G143000, Manes.02G149700, Manes.02G152700, Manes.02G155900, Manes.02G158000, Manes.02G158200, Manes.02G159500, Manes.02G161700, Manes.02G162200, Manes.02G162700, Manes.02G164400, Manes.02G165000, Manes.02G165100, Manes.02G165400, Manes.02G166000, Manes.02G166100, Manes.02G166600, Manes.02G166900, Manes.02G167300, Manes.02G167700, Manes.02G168900, Manes.02G169300, Manes.02G170300,
Manes.02G171500, Manes.02G171700, Manes.02G171800, Manes.02G172800, Manes.02G174100, Manes.02G176700, Manes.02G180000, Manes.02G180600, Manes.02G180800, Manes.02G181300, Manes.02G182000, Manes.02G182200, Manes.02G183100, Manes.02G190200, Manes.02G193300, Manes.02G197100, Manes.02G199500, Manes.02G199600, Manes.02G200400, Manes.02G201000, Manes.02G201600, Manes.02G207700, Manes.02G208200, Manes.02G208500, Manes.02G210100,
Manes.02G210900, Manes.02G213200, Manes.02G214800, Manes.02G215100, Manes.02G215600, Manes.02G216400, Manes.02G216800, Manes.02G220700, Manes.02G221500, Manes.02G223500, Manes.02G224300, Manes.02G224600, Manes.02G225400, Manes.02G226300, Manes.02G226400, Manes.02G226700, Manes.02G227100, Manes.03G007300, Manes.03G007800, Manes.03G008300, Manes.03G009200, Manes.03G009900, Manes.03G011900, Manes.03G012200, Manes.03G013200,
Manes.03G014200, Manes.03G015900, Manes.03G017600, Manes.03G017700, Manes.03G021300, Manes.03G021900, Manes.03G024800, Manes.03G025700, Manes.03G025800, Manes.03G026600, Manes.03G029700, Manes.03G030500, Manes.03G030900, Manes.03G032200, Manes.03G032700, Manes.03G033800, Manes.03G034200, Manes.03G034700, Manes.03G035600, Manes.03G035800, Manes.03G037800, Manes.03G039700, Manes.03G039800, Manes.03G040200, Manes.03G041000,
Manes.03G046300, Manes.03G048800, Manes.03G051600, Manes.03G055000, Manes.03G056900, Manes.03G057500, Manes.03G057700, Manes.03G058400, Manes.03G058500, Manes.03G062600, Manes.03G064500, Manes.03G065400, Manes.03G065500, Manes.03G069200, Manes.03G070300, Manes.03G071400, Manes.03G073100, Manes.03G073700, Manes.03G076100, Manes.03G077800, Manes.03G079000, Manes.03G084000, Manes.03G085500, Manes.03G090500, Manes.03G091000,
Manes.03G094300, Manes.03G096200, Manes.03G097100, Manes.03G098200, Manes.03G101800, Manes.03G104800, Manes.03G106200, Manes.03G107400, Manes.03G108100, Manes.03G111900, Manes.03G113100, Manes.03G113700, Manes.03G113800, Manes.03G115400, Manes.03G115500, Manes.03G116900, Manes.03G117500, Manes.03G117900, Manes.03G119900, Manes.03G121000, Manes.03G121700, Manes.03G127100, Manes.03G127200, Manes.03G129100, Manes.03G129200,
Manes.03G129800, Manes.03G131000, Manes.03G133500, Manes.03G133600, Manes.03G134700, Manes.03G135100, Manes.03G135300, Manes.03G135900, Manes.03G136600, Manes.03G136700, Manes.03G137500, Manes.03G139100, Manes.03G143500, Manes.03G148000, Manes.03G148400, Manes.03G149100, Manes.03G149700, Manes.03G156200, Manes.03G156300, Manes.03G159400, Manes.03G160100, Manes.03G160700, Manes.03G160900, Manes.03G162000, Manes.03G167400,
Manes.03G169400, Manes.03G172500, Manes.03G173300, Manes.03G174500, Manes.03G174600, Manes.03G176400, Manes.03G176700, Manes.03G176800, Manes.03G178900, Manes.03G180300, Manes.03G180900, Manes.03G182900, Manes.03G187800, Manes.03G187900, Manes.03G189100, Manes.03G194200, Manes.03G197600, Manes.03G197700, Manes.03G197900, Manes.03G200000, Manes.03G200200, Manes.03G206500, Manes.03G207600, Manes.03G211800, Manes.03G212600,
Manes.04G001200, Manes.04G001800, Manes.04G003100, Manes.04G003200, Manes.04G006000, Manes.04G007500, Manes.04G009200, Manes.04G009500, Manes.04G009600, Manes.04G009900, Manes.04G010700, Manes.04G011700, Manes.04G013300, Manes.04G014700, Manes.04G018700, Manes.04G018900, Manes.04G023100, Manes.04G023200, Manes.04G027300, Manes.04G028400, Manes.04G030700, Manes.04G030900, Manes.04G031200, Manes.04G031400, Manes.04G035600,
Manes.04G037800, Manes.04G039900, Manes.04G041400, Manes.04G041800, Manes.04G047400, Manes.04G047600, Manes.04G049200, Manes.04G051000, Manes.04G051500, Manes.04G054900, Manes.04G055600, Manes.04G056900, Manes.04G057800, Manes.04G058400, Manes.04G059300, Manes.04G063300, Manes.04G065300, Manes.04G069900, Manes.04G070200, Manes.04G075600, Manes.04G077300, Manes.04G077900, Manes.04G079100, Manes.04G083600, Manes.04G083800,
Manes.04G084800, Manes.04G086400, Manes.04G091800, Manes.04G091900, Manes.04G093700, Manes.04G094300, Manes.04G094600, Manes.04G094800, Manes.04G095600, Manes.04G096300, Manes.04G096400, Manes.04G096900, Manes.04G097100, Manes.04G098100, Manes.04G099300, Manes.04G099900, Manes.04G100300, Manes.04G100500, Manes.04G103500, Manes.04G103900, Manes.04G104000, Manes.04G104200, Manes.04G106300, Manes.04G107900, Manes.04G110100,
Manes.04G112400, Manes.04G114800, Manes.04G115500, Manes.04G116600, Manes.04G118200, Manes.04G118500, Manes.04G118900, Manes.04G121900, Manes.04G122000, Manes.04G122100, Manes.04G123500, Manes.04G124000, Manes.04G126300, Manes.04G130200, Manes.04G133000, Manes.04G136400, Manes.04G137100, Manes.04G138500, Manes.04G139100, Manes.04G141400, Manes.04G142500, Manes.04G142600, Manes.04G142700, Manes.04G143400, Manes.04G144700,
Manes.04G146800, Manes.04G147900, Manes.04G148000, Manes.04G153800, Manes.04G154600, Manes.04G155100, Manes.04G155800, Manes.04G158300, Manes.04G158800, Manes.04G162100, Manes.04G164000, Manes.04G166200, Manes.05G000100, Manes.05G001600, Manes.05G001900, Manes.05G002200, Manes.05G006700, Manes.05G007300, Manes.05G009400, Manes.05G009500, Manes.05G011800, Manes.05G014300, Manes.05G015200, Manes.05G015400, Manes.05G016200,
Manes.05G016300, Manes.05G017400, Manes.05G020300, Manes.05G028000, Manes.05G028700, Manes.05G036200, Manes.05G036900, Manes.05G037300, Manes.05G039400, Manes.05G039600, Manes.05G040000, Manes.05G040700, Manes.05G042400, Manes.05G042600, Manes.05G043600, Manes.05G044800, Manes.05G048100, Manes.05G049200, Manes.05G050500, Manes.05G052800, Manes.05G054700, Manes.05G056800, Manes.05G060200, Manes.05G060400, Manes.05G061200,
Manes.05G062500, Manes.05G063700, Manes.05G066800, Manes.05G070500, Manes.05G070900, Manes.05G072700, Manes.05G074300, Manes.05G079000, Manes.05G081000, Manes.05G082200, Manes.05G082800, Manes.05G084800, Manes.05G085100, Manes.05G086500, Manes.05G090800, Manes.05G091700, Manes.05G095400, Manes.05G096500, Manes.05G096800, Manes.05G097400, Manes.05G101900, Manes.05G102300, Manes.05G102800, Manes.05G103000, Manes.05G105400,
Manes.05G109200, Manes.05G109500, Manes.05G112400, Manes.05G116200, Manes.05G117500, Manes.05G120000, Manes.05G121600, Manes.05G123100, Manes.05G123200, Manes.05G125400, Manes.05G125900, Manes.05G127400, Manes.05G127900, Manes.05G128400, Manes.05G129800, Manes.05G132300, Manes.05G134500, Manes.05G135400, Manes.05G135500, Manes.05G135800, Manes.05G136500, Manes.05G137000, Manes.05G138800, Manes.05G139800, Manes.05G140200,
Manes.05G140300, Manes.05G140600, Manes.05G141000, Manes.05G141400, Manes.05G142900, Manes.05G143700, Manes.05G147100, Manes.05G147900, Manes.05G148200, Manes.05G148400, Manes.05G148500, Manes.05G149700, Manes.05G149800, Manes.05G151000, Manes.05G152400, Manes.05G152600, Manes.05G152700, Manes.05G152800, Manes.05G154100, Manes.05G155700, Manes.05G157200, Manes.05G159200, Manes.05G160400, Manes.05G161000, Manes.05G162300,
Manes.05G164700, Manes.05G165700, Manes.05G166200, Manes.05G167600, Manes.05G169900, Manes.05G172800, Manes.05G175400, Manes.05G178500, Manes.05G179900, Manes.05G181800, Manes.05G181900, Manes.05G189900, Manes.05G191200, Manes.05G191500, Manes.05G192800, Manes.05G193000, Manes.05G194700, Manes.05G195300, Manes.05G196200, Manes.05G203000, Manes.05G204900, Manes.05G205600, Manes.05G205900, Manes.06G002400, Manes.06G002900,
Manes.06G003100, Manes.06G004600, Manes.06G005200, Manes.06G005800, Manes.06G017300, Manes.06G021100, Manes.06G028000, Manes.06G028600, Manes.06G029000, Manes.06G032300, Manes.06G035500, Manes.06G038000, Manes.06G039500, Manes.06G043400, Manes.06G043800, Manes.06G044100, Manes.06G044600, Manes.06G045700, Manes.06G047300, Manes.06G048500, Manes.06G049200, Manes.06G049500, Manes.06G050500, Manes.06G055800, Manes.06G056500,
Manes.06G056800, Manes.06G057600, Manes.06G060500, Manes.06G061300, Manes.06G062900, Manes.06G063200, Manes.06G065600, Manes.06G065700, Manes.06G065800, Manes.06G067600, Manes.06G068200, Manes.06G069300, Manes.06G069900, Manes.06G071400, Manes.06G071700, Manes.06G072700, Manes.06G072800, Manes.06G073500, Manes.06G073600, Manes.06G073900, Manes.06G074100, Manes.06G074800, Manes.06G078600, Manes.06G081300, Manes.06G081800,
Manes.06G082200, Manes.06G082300, Manes.06G084200, Manes.06G084300, Manes.06G088800, Manes.06G089600, Manes.06G090200, Manes.06G091100, Manes.06G093400, Manes.06G101800, Manes.06G102100, Manes.06G104400, Manes.06G104600, Manes.06G105600, Manes.06G108500, Manes.06G109000, Manes.06G113200, Manes.06G113300, Manes.06G113500, Manes.06G114900, Manes.06G116500, Manes.06G117200, Manes.06G119600, Manes.06G120800, Manes.06G121100,
Manes.06G122000, Manes.06G126800, Manes.06G129000, Manes.06G130200, Manes.06G130500, Manes.06G134400, Manes.06G134800, Manes.06G136400, Manes.06G138200, Manes.06G138700, Manes.06G140600, Manes.06G140700, Manes.06G141400, Manes.06G143900, Manes.06G145200, Manes.06G146700, Manes.06G148000, Manes.06G149300, Manes.06G149900, Manes.06G150000, Manes.06G150500, Manes.06G151500, Manes.06G151800, Manes.06G156800, Manes.06G159500,
Manes.06G159600, Manes.06G159900, Manes.06G160000, Manes.06G161600, Manes.06G162000, Manes.06G163000, Manes.06G164000, Manes.06G164500, Manes.06G165000, Manes.06G165800, Manes.06G166200, Manes.06G166500, Manes.06G170700, Manes.06G170800, Manes.06G171100, Manes.06G176900, Manes.06G178200, Manes.06G178600, Manes.07G001800, Manes.07G003200, Manes.07G003300, Manes.07G003500, Manes.07G004700, Manes.07G013400, Manes.07G014300,
Manes.07G016800, Manes.07G017700, Manes.07G017900, Manes.07G020200, Manes.07G021000, Manes.07G024000, Manes.07G028200, Manes.07G029200, Manes.07G031200, Manes.07G032500, Manes.07G034100, Manes.07G035000, Manes.07G040200, Manes.07G044100, Manes.07G045100, Manes.07G047100, Manes.07G047400, Manes.07G053000, Manes.07G053500, Manes.07G055600, Manes.07G058800, Manes.07G059700, Manes.07G064700, Manes.07G065200, Manes.07G069100,
Manes.07G072500, Manes.07G075200, Manes.07G079300, Manes.07G080400, Manes.07G082600, Manes.07G092100, Manes.07G093400, Manes.07G097200, Manes.07G098700, Manes.07G098800, Manes.07G100200, Manes.07G100700, Manes.07G103000, Manes.07G103500, Manes.07G108300, Manes.07G110400, Manes.07G111000, Manes.07G111600, Manes.07G112500, Manes.07G113400, Manes.07G114600, Manes.07G115000, Manes.07G115100, Manes.07G115200, Manes.07G115300,
Manes.07G116300, Manes.07G116400, Manes.07G117600, Manes.07G119500, Manes.07G120500, Manes.07G122000, Manes.07G123800, Manes.07G125800, Manes.07G127900, Manes.07G130800, Manes.07G131100, Manes.07G134400, Manes.07G135600, Manes.07G135900, Manes.07G136900, Manes.07G139900, Manes.07G141200, Manes.07G141900, Manes.07G142700, Manes.08G000400, Manes.08G005700, Manes.08G006500, Manes.08G008600, Manes.08G009800, Manes.08G013600,
Manes.08G014100, Manes.08G014700, Manes.08G014900, Manes.08G016800, Manes.08G019500, Manes.08G020300, Manes.08G021100, Manes.08G021600, Manes.08G022600, Manes.08G022900, Manes.08G023100, Manes.08G024400, Manes.08G024800, Manes.08G025400, Manes.08G025800, Manes.08G028900, Manes.08G033200, Manes.08G033600, Manes.08G034100, Manes.08G034900, Manes.08G035500, Manes.08G035600, Manes.08G037200, Manes.08G039600, Manes.08G044500,
Manes.08G045800, Manes.08G046800, Manes.08G049900, Manes.08G050700, Manes.08G051900, Manes.08G053000, Manes.08G055900, Manes.08G056000, Manes.08G056800, Manes.08G059500, Manes.08G060100, Manes.08G061100, Manes.08G061200, Manes.08G061500, Manes.08G061700, Manes.08G062200, Manes.08G063900, Manes.08G064500, Manes.08G065500, Manes.08G065700, Manes.08G069300, Manes.08G072000, Manes.08G073500, Manes.08G074100, Manes.08G078300,
Manes.08G079900, Manes.08G080400, Manes.08G081300, Manes.08G088300, Manes.08G089400, Manes.08G091900, Manes.08G093000, Manes.08G093700, Manes.08G094800, Manes.08G096200, Manes.08G097700, Manes.08G098200, Manes.08G102100, Manes.08G102900, Manes.08G103000, Manes.08G103600, Manes.08G104000, Manes.08G105000, Manes.08G106700, Manes.08G107200, Manes.08G107300, Manes.08G109500, Manes.08G109800, Manes.08G110000, Manes.08G110800,
Manes.08G111500, Manes.08G112900, Manes.08G113600, Manes.08G114400, Manes.08G114500, Manes.08G115500, Manes.08G117300, Manes.08G117400, Manes.08G119000, Manes.08G121500, Manes.08G121900, Manes.08G123300, Manes.08G123500, Manes.08G125100, Manes.08G125600, Manes.08G126400, Manes.08G131900, Manes.08G132000, Manes.08G133000, Manes.08G134700, Manes.08G137000, Manes.08G142200, Manes.08G143400, Manes.08G144000, Manes.08G144900,
Manes.08G146400, Manes.08G149000, Manes.08G153700, Manes.08G156000, Manes.08G162100, Manes.08G162600, Manes.08G167300, Manes.08G168100, Manes.08G168300, Manes.08G169200, Manes.08G170500, Manes.08G171000, Manes.08G172600, Manes.08G173000, Manes.08G173100, Manes.09G000600, Manes.09G001800, Manes.09G002200, Manes.09G003400, Manes.09G005800, Manes.09G006100, Manes.09G006200, Manes.09G006400, Manes.09G006800, Manes.09G007200,
Manes.09G008100, Manes.09G009600, Manes.09G010000, Manes.09G010600, Manes.09G011100, Manes.09G018000, Manes.09G018200, Manes.09G018300, Manes.09G019500, Manes.09G021200, Manes.09G022900, Manes.09G023600, Manes.09G025500, Manes.09G030500, Manes.09G031000, Manes.09G035400, Manes.09G036600, Manes.09G039000, Manes.09G039600, Manes.09G039700, Manes.09G040100, Manes.09G041000, Manes.09G041900, Manes.09G044400, Manes.09G044600

Regulon: Manes.05G130800 targets
